Glyma.06G199600 targets
Glycine max, PlantRegMap

Method: promoter scan with the factor's binding motif, no further support

Genes with the motif in their promoter (1670):
Glyma.01G002100, Glyma.01G005100, Glyma.01G005200, Glyma.01G015800, Glyma.01G017000, Glyma.01G022900, Glyma.01G023200, Glyma.01G023800, Glyma.01G025500, Glyma.01G026300, Glyma.01G028200, Glyma.01G029500, Glyma.01G030400, Glyma.01G031500, Glyma.01G037300, Glyma.01G038100, Glyma.01G042500, Glyma.01G055500, Glyma.01G059100, Glyma.01G060100, Glyma.01G064200, Glyma.01G064500, Glyma.01G069600, Glyma.01G078300, Glyma.01G078400,
Glyma.01G080700, Glyma.01G090400, Glyma.01G090900, Glyma.01G098900, Glyma.01G099200, Glyma.01G100900, Glyma.01G101200, Glyma.01G102900, Glyma.01G105600, Glyma.01G110900, Glyma.01G112900, Glyma.01G116500, Glyma.01G116700, Glyma.01G118300, Glyma.01G119400, Glyma.01G119600, Glyma.01G122700, Glyma.01G123100, Glyma.01G127400, Glyma.01G129000, Glyma.01G131100, Glyma.01G136200, Glyma.01G139800, Glyma.01G140600, Glyma.01G148300,
Glyma.01G151900, Glyma.01G153200, Glyma.01G154700, Glyma.01G161200, Glyma.01G162100, Glyma.01G168700, Glyma.01G171200, Glyma.01G173700, Glyma.01G174100, Glyma.01G174900, Glyma.01G175600, Glyma.01G178500, Glyma.01G178600, Glyma.01G181200, Glyma.01G187500, Glyma.01G188300, Glyma.01G190600, Glyma.01G200000, Glyma.01G203400, Glyma.01G208400, Glyma.01G209700, Glyma.01G212300, Glyma.01G212500, Glyma.01G214300, Glyma.01G216200,
Glyma.01G223100, Glyma.01G223700, Glyma.01G224100, Glyma.01G226100, Glyma.01G226700, Glyma.01G234400, Glyma.02G006700, Glyma.02G014000, Glyma.02G015200, Glyma.02G015700, Glyma.02G017200, Glyma.02G018100, Glyma.02G020500, Glyma.02G025000, Glyma.02G025200, Glyma.02G031600, Glyma.02G033000, Glyma.02G033700, Glyma.02G037000, Glyma.02G038100, Glyma.02G041200, Glyma.02G041400, Glyma.02G045100, Glyma.02G046400, Glyma.02G052400,
Glyma.02G056300, Glyma.02G060800, Glyma.02G080800, Glyma.02G088900, Glyma.02G089000, Glyma.02G089500, Glyma.02G093500, Glyma.02G095400, Glyma.02G096100, Glyma.02G098600, Glyma.02G104800, Glyma.02G105000, Glyma.02G105500, Glyma.02G110900, Glyma.02G111200, Glyma.02G118100, Glyma.02G118300, Glyma.02G121000, Glyma.02G121600, Glyma.02G125700, Glyma.02G127200, Glyma.02G131100, Glyma.02G131300, Glyma.02G132400, Glyma.02G134300,
Glyma.02G140200, Glyma.02G144600, Glyma.02G146000, Glyma.02G148400, Glyma.02G152500, Glyma.02G152800, Glyma.02G155500, Glyma.02G156800, Glyma.02G160900, Glyma.02G164900, Glyma.02G165800, Glyma.02G168100, Glyma.02G168200, Glyma.02G172600, Glyma.02G173900, Glyma.02G180400, Glyma.02G183000, Glyma.02G184400, Glyma.02G186000, Glyma.02G186100, Glyma.02G186300, Glyma.02G187800, Glyma.02G192700, Glyma.02G197600, Glyma.02G199400,
Glyma.02G205100, Glyma.02G205300, Glyma.02G209300, Glyma.02G212900, Glyma.02G219100, Glyma.02G219700, Glyma.02G221100, Glyma.02G221200, Glyma.02G240000, Glyma.02G244400, Glyma.02G247800, Glyma.02G248700, Glyma.02G248900, Glyma.02G257600, Glyma.02G260300, Glyma.02G263600, Glyma.02G263700, Glyma.02G267300, Glyma.02G268200, Glyma.02G270000, Glyma.02G274800, Glyma.02G281000, Glyma.02G282100, Glyma.02G283800, Glyma.02G299000,
Glyma.02G310400, Glyma.03G000100, Glyma.03G004600, Glyma.03G005200, Glyma.03G006600, Glyma.03G026000, Glyma.03G030200, Glyma.03G032100, Glyma.03G034100, Glyma.03G034600, Glyma.03G035700, Glyma.03G036000, Glyma.03G038300, Glyma.03G040300, Glyma.03G042500, Glyma.03G044600, Glyma.03G049700, Glyma.03G049900, Glyma.03G050100, Glyma.03G053600, Glyma.03G053700, Glyma.03G055600, Glyma.03G056000, Glyma.03G059600, Glyma.03G066700,
Glyma.03G075000, Glyma.03G076500, Glyma.03G080900, Glyma.03G081600, Glyma.03G082100, Glyma.03G088800, Glyma.03G090300, Glyma.03G090600, Glyma.03G093200, Glyma.03G100400, Glyma.03G102100, Glyma.03G103800, Glyma.03G104700, Glyma.03G107500, Glyma.03G110200, Glyma.03G110900, Glyma.03G114200, Glyma.03G121500, Glyma.03G122200, Glyma.03G122400, Glyma.03G122700, Glyma.03G124900, Glyma.03G126600, Glyma.03G131800, Glyma.03G132600,
Glyma.03G133400, Glyma.03G133800, Glyma.03G137900, Glyma.03G138600, Glyma.03G144400, Glyma.03G145400, Glyma.03G147100, Glyma.03G148600, Glyma.03G157800, Glyma.03G159000, Glyma.03G165800, Glyma.03G166300, Glyma.03G167200, Glyma.03G167400, Glyma.03G170700, Glyma.03G172000, Glyma.03G172300, Glyma.03G173300, Glyma.03G181500, Glyma.03G181600, Glyma.03G181700, Glyma.03G187600, Glyma.03G188100, Glyma.03G189200, Glyma.03G190400,
Glyma.03G194100, Glyma.03G200600, Glyma.03G204100, Glyma.03G209400, Glyma.03G210500, Glyma.03G213500, Glyma.03G214600, Glyma.03G215200, Glyma.03G215400, Glyma.03G218200, Glyma.03G222000, Glyma.03G222200, Glyma.03G227900, Glyma.03G234400, Glyma.03G236400, Glyma.03G238100, Glyma.03G241500, Glyma.03G248100, Glyma.03G256200, Glyma.03G257200, Glyma.03G258000, Glyma.04G000700, Glyma.04G003200, Glyma.04G003700, Glyma.04G004800,
Glyma.04G005400, Glyma.04G011900, Glyma.04G012000, Glyma.04G015400, Glyma.04G025700, Glyma.04G028200, Glyma.04G029300, Glyma.04G041300, Glyma.04G041500, Glyma.04G047200, Glyma.04G050800, Glyma.04G051500, Glyma.04G055100, Glyma.04G075800, Glyma.04G076800, Glyma.04G081000, Glyma.04G081100, Glyma.04G082400, Glyma.04G100400, Glyma.04G101500, Glyma.04G105400, Glyma.04G109200, Glyma.04G110800, Glyma.04G111200, Glyma.04G111400,
Glyma.04G114400, Glyma.04G114900, Glyma.04G115000, Glyma.04G115800, Glyma.04G119900, Glyma.04G120100, Glyma.04G120500, Glyma.04G128700, Glyma.04G131600, Glyma.04G138100, Glyma.04G138600, Glyma.04G152200, Glyma.04G158200, Glyma.04G159700, Glyma.04G160200, Glyma.04G167900, Glyma.04G168300, Glyma.04G170400, Glyma.04G171400, Glyma.04G175500, Glyma.04G178100, Glyma.04G180600, Glyma.04G185400, Glyma.04G190500, Glyma.04G190600,
Glyma.04G191500, Glyma.04G192400, Glyma.04G193600, Glyma.04G197600, Glyma.04G200400, Glyma.04G203400, Glyma.04G204100, Glyma.04G204600, Glyma.04G211900, Glyma.04G213100, Glyma.04G221000, Glyma.04G221600, Glyma.04G221700, Glyma.04G225400, Glyma.04G226100, Glyma.04G230200, Glyma.04G230700, Glyma.04G233900, Glyma.04G236900, Glyma.04G238900, Glyma.04G243000, Glyma.04G247600, Glyma.04G253300, Glyma.05G002900, Glyma.05G004500,
Glyma.05G008300, Glyma.05G015500, Glyma.05G016700, Glyma.05G023500, Glyma.05G023600, Glyma.05G026200, Glyma.05G029200, Glyma.05G030900, Glyma.05G032300, Glyma.05G035400, Glyma.05G043000, Glyma.05G043600, Glyma.05G049800, Glyma.05G050000, Glyma.05G050300, Glyma.05G058600, Glyma.05G062600, Glyma.05G062700, Glyma.05G068400, Glyma.05G073700, Glyma.05G075600, Glyma.05G075900, Glyma.05G080300, Glyma.05G083200, Glyma.05G088500,
Glyma.05G091600, Glyma.05G091700, Glyma.05G092700, Glyma.05G102400, Glyma.05G107600, Glyma.05G114200, Glyma.05G117100, Glyma.05G117200, Glyma.05G119100, Glyma.05G121000, Glyma.05G127100, Glyma.05G129300, Glyma.05G130000, Glyma.05G130700, Glyma.05G136300, Glyma.05G137000, Glyma.05G139300, Glyma.05G139800, Glyma.05G142800, Glyma.05G147500, Glyma.05G150400, Glyma.05G153000, Glyma.05G153600, Glyma.05G154100, Glyma.05G156300,
Glyma.05G156400, Glyma.05G159700, Glyma.05G176300, Glyma.05G181600, Glyma.05G183400, Glyma.05G184800, Glyma.05G195000, Glyma.05G198600, Glyma.05G198800, Glyma.05G199200, Glyma.05G209400, Glyma.05G210500, Glyma.05G221800, Glyma.05G224200, Glyma.05G228600, Glyma.05G229500, Glyma.05G231500, Glyma.05G235700, Glyma.05G236300, Glyma.05G238300, Glyma.05G240000, Glyma.05G242000, Glyma.05G245400, Glyma.05G246500, Glyma.05G249000,
Glyma.05G249100, Glyma.06G005300, Glyma.06G008100, Glyma.06G009400, Glyma.06G010400, Glyma.06G011800, Glyma.06G017300, Glyma.06G017600, Glyma.06G017800, Glyma.06G019800, Glyma.06G022200, Glyma.06G023800, Glyma.06G025700, Glyma.06G026000, Glyma.06G026400, Glyma.06G027800, Glyma.06G028400, Glyma.06G029900, Glyma.06G031700, Glyma.06G037000, Glyma.06G037300, Glyma.06G038600, Glyma.06G043600, Glyma.06G052300, Glyma.06G052900,
Glyma.06G054000, Glyma.06G055200, Glyma.06G058200, Glyma.06G060700, Glyma.06G062900, Glyma.06G080500, Glyma.06G082700, Glyma.06G083500, Glyma.06G085000, Glyma.06G089100, Glyma.06G089200, Glyma.06G104100, Glyma.06G106800, Glyma.06G109100, Glyma.06G109500, Glyma.06G110900, Glyma.06G111400, Glyma.06G118600, Glyma.06G119100, Glyma.06G120900, Glyma.06G130900, Glyma.06G135400, Glyma.06G139400, Glyma.06G141600, Glyma.06G143800,
Glyma.06G145700, Glyma.06G152800, Glyma.06G155700, Glyma.06G160300, Glyma.06G162600, Glyma.06G163000, Glyma.06G165000, Glyma.06G168600, Glyma.06G169200, Glyma.06G169400, Glyma.06G174100, Glyma.06G177000, Glyma.06G177100, Glyma.06G189600, Glyma.06G190000, Glyma.06G192500, Glyma.06G192700, Glyma.06G194900, Glyma.06G198900, Glyma.06G205600, Glyma.06G209800, Glyma.06G214700, Glyma.06G220800, Glyma.06G223800, Glyma.06G224300,
Glyma.06G247700, Glyma.06G249600, Glyma.06G253400, Glyma.06G253700, Glyma.06G255200, Glyma.06G255800, Glyma.06G256700, Glyma.06G257400, Glyma.06G258800, Glyma.06G263000, Glyma.06G269500, Glyma.06G270900, Glyma.06G273600, Glyma.06G276000, Glyma.06G276300, Glyma.06G276900, Glyma.06G289600, Glyma.06G290800, Glyma.06G298300, Glyma.06G299600, Glyma.06G301600, Glyma.06G307600, Glyma.06G310000, Glyma.06G312800, Glyma.06G314700,
Glyma.06G317000, Glyma.07G011200, Glyma.07G014400, Glyma.07G021500, Glyma.07G027300, Glyma.07G027400, Glyma.07G029500, Glyma.07G029800, Glyma.07G034600, Glyma.07G034700, Glyma.07G038800, Glyma.07G042100, Glyma.07G044300, Glyma.07G044900, Glyma.07G046900, Glyma.07G049400, Glyma.07G051200, Glyma.07G054600, Glyma.07G058600, Glyma.07G058800, Glyma.07G058900, Glyma.07G062600, Glyma.07G064700, Glyma.07G066000, Glyma.07G069900,
Glyma.07G071300, Glyma.07G071800, Glyma.07G089900, Glyma.07G091600, Glyma.07G098200, Glyma.07G099900, Glyma.07G100500, Glyma.07G112500, Glyma.07G113600, Glyma.07G120300, Glyma.07G129900, Glyma.07G138400, Glyma.07G139300, Glyma.07G144700, Glyma.07G149300, Glyma.07G154200, Glyma.07G154400, Glyma.07G163200, Glyma.07G166100, Glyma.07G171500, Glyma.07G171600, Glyma.07G176600, Glyma.07G181600, Glyma.07G181900, Glyma.07G182000,
Glyma.07G183000, Glyma.07G184800, Glyma.07G184900, Glyma.07G185800, Glyma.07G186000, Glyma.07G190700, Glyma.07G196100, Glyma.07G200400, Glyma.07G206800, Glyma.07G207000, Glyma.07G213800, Glyma.07G218000, Glyma.07G218200, Glyma.07G220500, Glyma.07G222900, Glyma.07G227900, Glyma.07G237700, Glyma.07G239300, Glyma.07G239500, Glyma.07G242700, Glyma.07G244800, Glyma.07G247300, Glyma.07G247900, Glyma.07G249100, Glyma.07G255500,
Glyma.07G255700, Glyma.07G255900, Glyma.07G257700, Glyma.07G263200, Glyma.07G265000, Glyma.07G268300, Glyma.07G268400, Glyma.07G269200, Glyma.07G273000, Glyma.08G006100, Glyma.08G017100, Glyma.08G022800, Glyma.08G027200, Glyma.08G027300, Glyma.08G028300, Glyma.08G031400, Glyma.08G036900, Glyma.08G037300, Glyma.08G039000, Glyma.08G048200, Glyma.08G048900, Glyma.08G050400, Glyma.08G056500, Glyma.08G056600, Glyma.08G058600,
Glyma.08G061900, Glyma.08G063400, Glyma.08G068000, Glyma.08G075600, Glyma.08G079600, Glyma.08G087500, Glyma.08G087900, Glyma.08G088400, Glyma.08G092500, Glyma.08G094600, Glyma.08G095100, Glyma.08G097200, Glyma.08G104300, Glyma.08G104600, Glyma.08G111200, Glyma.08G114400, Glyma.08G114500, Glyma.08G116900, Glyma.08G119300, Glyma.08G123200, Glyma.08G125700, Glyma.08G131300, Glyma.08G133800, Glyma.08G136000, Glyma.08G142300,
Glyma.08G142400, Glyma.08G148200, Glyma.08G158600, Glyma.08G163300, Glyma.08G164000, Glyma.08G177100, Glyma.08G182500, Glyma.08G183500, Glyma.08G189600, Glyma.08G190400, Glyma.08G194000, Glyma.08G196700, Glyma.08G197800, Glyma.08G199800, Glyma.08G201300, Glyma.08G210900, Glyma.08G226500, Glyma.08G227300, Glyma.08G235600, Glyma.08G246400, Glyma.08G247000, Glyma.08G252100, Glyma.08G261400, Glyma.08G262900, Glyma.08G266400,
Glyma.08G270600, Glyma.08G277200, Glyma.08G279400, Glyma.08G281300, Glyma.08G288900, Glyma.08G299100, Glyma.08G302500, Glyma.08G306600, Glyma.08G308300, Glyma.08G310000, Glyma.08G312800, Glyma.08G313800, Glyma.08G315200, Glyma.08G318500, Glyma.08G324700, Glyma.08G324800, Glyma.08G324900, Glyma.08G333700, Glyma.08G336900, Glyma.08G339200, Glyma.08G347300, Glyma.08G350600, Glyma.08G351000, Glyma.08G352500, Glyma.08G356800,
Glyma.08G360600, Glyma.08G364700, Glyma.09G004100, Glyma.09G005200, Glyma.09G015800, Glyma.09G021200, Glyma.09G027900, Glyma.09G029100, Glyma.09G032900, Glyma.09G044900, Glyma.09G051600, Glyma.09G053400, Glyma.09G059600, Glyma.09G060300, Glyma.09G060800, Glyma.09G061700, Glyma.09G063200, Glyma.09G066700, Glyma.09G069700, Glyma.09G070600, Glyma.09G072500, Glyma.09G072600, Glyma.09G074600, Glyma.09G083100, Glyma.09G085200,
Glyma.09G089200, Glyma.09G099900, Glyma.09G104900, Glyma.09G110200, Glyma.09G110400, Glyma.09G115400, Glyma.09G124000, Glyma.09G130000, Glyma.09G130400, Glyma.09G132700, Glyma.09G134500, Glyma.09G136000, Glyma.09G136200, Glyma.09G137700, Glyma.09G138400, Glyma.09G144900, Glyma.09G145800, Glyma.09G155700, Glyma.09G155900, Glyma.09G158300, Glyma.09G166000, Glyma.09G168000, Glyma.09G172300, Glyma.09G173700, Glyma.09G175900,
Glyma.09G189200, Glyma.09G192500, Glyma.09G196000, Glyma.09G198300, Glyma.09G199100, Glyma.09G199400, Glyma.09G200300, Glyma.09G205800, Glyma.09G207900, Glyma.09G209700, Glyma.09G211100, Glyma.09G214300, Glyma.09G215700, Glyma.09G217800, Glyma.09G218100, Glyma.09G219900, Glyma.09G220000, Glyma.09G221700, Glyma.09G223500, Glyma.09G229900, Glyma.09G232600, Glyma.09G234200, Glyma.09G234900, Glyma.09G242900, Glyma.09G243400,
Glyma.09G244600, Glyma.09G247200, Glyma.09G247500, Glyma.09G247600, Glyma.09G248900, Glyma.09G249100, Glyma.09G249200, Glyma.09G250600, Glyma.09G262900, Glyma.09G268100, Glyma.09G271600, Glyma.09G273600, Glyma.09G274000, Glyma.09G282200, Glyma.09G282600, Glyma.10G008100, Glyma.10G010800, Glyma.10G015800, Glyma.10G020000, Glyma.10G021600, Glyma.10G024200, Glyma.10G024500, Glyma.10G024800, Glyma.10G026300, Glyma.10G030000,
Glyma.10G030700, Glyma.10G031800, Glyma.10G035200, Glyma.10G035700, Glyma.10G039200, Glyma.10G045300, Glyma.10G046300, Glyma.10G047800, Glyma.10G048100, Glyma.10G049200, Glyma.10G049800, Glyma.10G050400, Glyma.10G050800, Glyma.10G057600, Glyma.10G058200, Glyma.10G064400, Glyma.10G065000, Glyma.10G067000, Glyma.10G072600, Glyma.10G074400, Glyma.10G075100, Glyma.10G091900, Glyma.10G092100, Glyma.10G096500, Glyma.10G097500,
Glyma.10G101200, Glyma.10G102400, Glyma.10G107000, Glyma.10G109500, Glyma.10G110000, Glyma.10G112700, Glyma.10G121100, Glyma.10G121400, Glyma.10G124300, Glyma.10G124800, Glyma.10G130000, Glyma.10G141100, Glyma.10G144500, Glyma.10G147700, Glyma.10G150500, Glyma.10G151000, Glyma.10G151300, Glyma.10G152200, Glyma.10G155300, Glyma.10G157700, Glyma.10G157900, Glyma.10G162400, Glyma.10G163200, Glyma.10G171300, Glyma.10G172200,
Glyma.10G172700, Glyma.10G174400, Glyma.10G175400, Glyma.10G178900, Glyma.10G186000, Glyma.10G186700, Glyma.10G187400, Glyma.10G195200, Glyma.10G196200, Glyma.10G197700, Glyma.10G199800, Glyma.10G200100, Glyma.10G202800, Glyma.10G203600, Glyma.10G206400, Glyma.10G213700, Glyma.10G216900, Glyma.10G219400, Glyma.10G223300, Glyma.10G228500, Glyma.10G231700, Glyma.10G234500, Glyma.10G235100, Glyma.10G236200, Glyma.10G237800,
Glyma.10G244900, Glyma.10G263000, Glyma.10G271800, Glyma.10G274800, Glyma.10G275100, Glyma.10G275500, Glyma.10G283500, Glyma.10G284000, Glyma.10G288000, Glyma.10G292400, Glyma.10G292500, Glyma.10G297500, Glyma.10G298000, Glyma.11G004800, Glyma.11G013600, Glyma.11G015800, Glyma.11G016300, Glyma.11G016500, Glyma.11G016600, Glyma.11G017900, Glyma.11G019700, Glyma.11G021700, Glyma.11G023000, Glyma.11G032300, Glyma.11G032500,
Glyma.11G033700, Glyma.11G035500, Glyma.11G035600, Glyma.11G040800, Glyma.11G043500, Glyma.11G044000, Glyma.11G045600, Glyma.11G047300, Glyma.11G052300, Glyma.11G054700, Glyma.11G061200, Glyma.11G063600, Glyma.11G063700, Glyma.11G064800, Glyma.11G066000, Glyma.11G066900, Glyma.11G067600, Glyma.11G068900, Glyma.11G075800, Glyma.11G077900, Glyma.11G080000, Glyma.11G081000, Glyma.11G081500, Glyma.11G089600, Glyma.11G090600,
Glyma.11G090800, Glyma.11G092100, Glyma.11G096800, Glyma.11G099700, Glyma.11G105500, Glyma.11G105900, Glyma.11G110800, Glyma.11G118300, Glyma.11G121700, Glyma.11G121900, Glyma.11G122700, Glyma.11G123000, Glyma.11G124900, Glyma.11G127600, Glyma.11G141300, Glyma.11G146900, Glyma.11G149400, Glyma.11G149900, Glyma.11G155600, Glyma.11G156900, Glyma.11G159000, Glyma.11G160100, Glyma.11G164600, Glyma.11G179200, Glyma.11G181600,
Glyma.11G182400, Glyma.11G187100, Glyma.11G189400, Glyma.11G191300, Glyma.11G191500, Glyma.11G191900, Glyma.11G197900, Glyma.11G199100, Glyma.11G201300, Glyma.11G204500, Glyma.11G205400, Glyma.11G216800, Glyma.11G219800, Glyma.11G220400, Glyma.11G227100, Glyma.11G236500, Glyma.11G243000, Glyma.11G243600, Glyma.11G246700, Glyma.11G255600, Glyma.12G002500, Glyma.12G007900, Glyma.12G010600, Glyma.12G018200, Glyma.12G025600,
Glyma.12G030800, Glyma.12G031700, Glyma.12G033300, Glyma.12G034900, Glyma.12G042500, Glyma.12G043700, Glyma.12G043900, Glyma.12G047800, Glyma.12G049500, Glyma.12G058000, Glyma.12G060200, Glyma.12G066300, Glyma.12G067300, Glyma.12G071300, Glyma.12G076700, Glyma.12G082000, Glyma.12G084000, Glyma.12G084900, Glyma.12G086200, Glyma.12G098900, Glyma.12G101300, Glyma.12G105700, Glyma.12G106600, Glyma.12G116900, Glyma.12G119400,
Glyma.12G125400, Glyma.12G128700, Glyma.12G129400, Glyma.12G130100, Glyma.12G130500, Glyma.12G133500, Glyma.12G134400, Glyma.12G136600, Glyma.12G147800, Glyma.12G150500, Glyma.12G156200, Glyma.12G157000, Glyma.12G164800, Glyma.12G165700, Glyma.12G177600, Glyma.12G182400, Glyma.12G182600, Glyma.12G193800, Glyma.12G197400, Glyma.12G200700, Glyma.12G203200, Glyma.12G204000, Glyma.12G207700, Glyma.12G209100, Glyma.12G210400,
Glyma.12G215300, Glyma.12G220500, Glyma.12G221500, Glyma.12G226100, Glyma.12G237200, Glyma.12G238200, Glyma.13G001400, Glyma.13G004300, Glyma.13G005400, Glyma.13G008700, Glyma.13G008800, Glyma.13G008900, Glyma.13G010600, Glyma.13G011300, Glyma.13G012500, Glyma.13G012800, Glyma.13G013000, Glyma.13G015000, Glyma.13G015500, Glyma.13G015700, Glyma.13G016100, Glyma.13G017300, Glyma.13G021900, Glyma.13G022100, Glyma.13G023700,
Glyma.13G023800, Glyma.13G030300, Glyma.13G032200, Glyma.13G039500, Glyma.13G043100, Glyma.13G043900, Glyma.13G048400, Glyma.13G049500, Glyma.13G050100, Glyma.13G056600, Glyma.13G058200, Glyma.13G058800, Glyma.13G065200, Glyma.13G067200, Glyma.13G071500, Glyma.13G072900, Glyma.13G077100, Glyma.13G078500, Glyma.13G082500, Glyma.13G086600, Glyma.13G087900, Glyma.13G097800, Glyma.13G100400, Glyma.13G104300, Glyma.13G107500,
Glyma.13G108900, Glyma.13G109800, Glyma.13G112800, Glyma.13G113400, Glyma.13G122100, Glyma.13G125600, Glyma.13G133000, Glyma.13G133500, Glyma.13G137300, Glyma.13G137900, Glyma.13G141100, Glyma.13G148600, Glyma.13G149000, Glyma.13G149800, Glyma.13G151500, Glyma.13G154400, Glyma.13G159300, Glyma.13G161900, Glyma.13G171900, Glyma.13G176400, Glyma.13G178400, Glyma.13G182500, Glyma.13G189600, Glyma.13G190900, Glyma.13G196100,
Glyma.13G201300, Glyma.13G209700, Glyma.13G212000, Glyma.13G220600, Glyma.13G233200, Glyma.13G237500, Glyma.13G244200, Glyma.13G245000, Glyma.13G245500, Glyma.13G249100, Glyma.13G253900, Glyma.13G254400, Glyma.13G258100, Glyma.13G269700, Glyma.13G272000, Glyma.13G274800, Glyma.13G278100, Glyma.13G279900, Glyma.13G284900, Glyma.13G285600, Glyma.13G289100, Glyma.13G300700, Glyma.13G301500, Glyma.13G302700, Glyma.13G308700,
Glyma.13G317400, Glyma.13G329200, Glyma.13G334500, Glyma.13G337900, Glyma.13G338400, Glyma.13G340200, Glyma.13G344600, Glyma.13G345400, Glyma.13G346500, Glyma.13G348200, Glyma.13G355200, Glyma.13G358200, Glyma.13G360300, Glyma.13G360500, Glyma.13G362900, Glyma.13G365500, Glyma.13G367200, Glyma.13G369300, Glyma.14G003400, Glyma.14G013400, Glyma.14G021000, Glyma.14G022700, Glyma.14G031000, Glyma.14G032200, Glyma.14G032300,
Glyma.14G033600, Glyma.14G041800, Glyma.14G057200, Glyma.14G059100, Glyma.14G065500, Glyma.14G068500, Glyma.14G071300, Glyma.14G072800, Glyma.14G074600, Glyma.14G075700, Glyma.14G080900, Glyma.14G084300, Glyma.14G084500, Glyma.14G086000, Glyma.14G093100, Glyma.14G103500, Glyma.14G108400, Glyma.14G111500, Glyma.14G111600, Glyma.14G112200, Glyma.14G113100, Glyma.14G122800, Glyma.14G123500, Glyma.14G126100, Glyma.14G126700,
Glyma.14G129400, Glyma.14G131300, Glyma.14G131900, Glyma.14G140100, Glyma.14G152700, Glyma.14G154400, Glyma.14G156600, Glyma.14G157800, Glyma.14G159100, Glyma.14G159200, Glyma.14G167600, Glyma.14G170300, Glyma.14G170500, Glyma.14G173200, Glyma.14G173600, Glyma.14G186400, Glyma.14G186500, Glyma.14G189000, Glyma.14G189900, Glyma.14G191900, Glyma.14G192100, Glyma.14G193500, Glyma.14G194600, Glyma.14G200400, Glyma.14G200900,
Glyma.14G205800, Glyma.14G206300, Glyma.14G210700, Glyma.14G215700, Glyma.14G219700, Glyma.15G007200, Glyma.15G007700, Glyma.15G008400, Glyma.15G012700, Glyma.15G013200, Glyma.15G013400, Glyma.15G013600, Glyma.15G018000, Glyma.15G018500, Glyma.15G019000, Glyma.15G021200, Glyma.15G027700, Glyma.15G028900, Glyma.15G029400, Glyma.15G031000, Glyma.15G037700, Glyma.15G037900, Glyma.15G046100, Glyma.15G049200, Glyma.15G051400,
Glyma.15G053000, Glyma.15G057800, Glyma.15G059600, Glyma.15G061000, Glyma.15G066600, Glyma.15G068200, Glyma.15G068700, Glyma.15G069200, Glyma.15G076000, Glyma.15G080700, Glyma.15G081800, Glyma.15G086800, Glyma.15G088900, Glyma.15G100100, Glyma.15G100700, Glyma.15G105100, Glyma.15G109400, Glyma.15G109800, Glyma.15G114000, Glyma.15G122500, Glyma.15G129100, Glyma.15G131200, Glyma.15G134900, Glyma.15G136600, Glyma.15G138100,
Glyma.15G139400, Glyma.15G147900, Glyma.15G165300, Glyma.15G166900, Glyma.15G171100, Glyma.15G172600, Glyma.15G178900, Glyma.15G179100, Glyma.15G185300, Glyma.15G185600, Glyma.15G188200, Glyma.15G191000, Glyma.15G194400, Glyma.15G202000, Glyma.15G203700, Glyma.15G207900, Glyma.15G216500, Glyma.15G222700, Glyma.15G241300, Glyma.15G242300, Glyma.15G254600, Glyma.15G256000, Glyma.15G261200, Glyma.15G269800, Glyma.15G269900,
Glyma.15G271700, Glyma.15G273900, Glyma.16G002200, Glyma.16G007200, Glyma.16G012600, Glyma.16G012900, Glyma.16G018500, Glyma.16G019200, Glyma.16G021700, Glyma.16G026800, Glyma.16G027500, Glyma.16G027800, Glyma.16G030700, Glyma.16G031300, Glyma.16G032500, Glyma.16G034400, Glyma.16G038300, Glyma.16G042700, Glyma.16G043200, Glyma.16G045300, Glyma.16G046100, Glyma.16G046700, Glyma.16G048000, Glyma.16G054300, Glyma.16G055500,
Glyma.16G055700, Glyma.16G056200, Glyma.16G056300, Glyma.16G065300, Glyma.16G073800, Glyma.16G073900, Glyma.16G074700, Glyma.16G076100, Glyma.16G080700, Glyma.16G081900, Glyma.16G089500, Glyma.16G091200, Glyma.16G092400, Glyma.16G093400, Glyma.16G097500, Glyma.16G098100, Glyma.16G100900, Glyma.16G103500, Glyma.16G104500, Glyma.16G111100, Glyma.16G113100, Glyma.16G115400, Glyma.16G116300, Glyma.16G120100, Glyma.16G120700,
Glyma.16G128400, Glyma.16G138900, Glyma.16G143100, Glyma.16G147600, Glyma.16G149100, Glyma.16G151800, Glyma.16G156400, Glyma.16G156800, Glyma.16G158800, Glyma.16G159400, Glyma.16G161700, Glyma.16G165600, Glyma.16G171000, Glyma.16G173200, Glyma.16G177300, Glyma.16G177700, Glyma.16G181800, Glyma.16G182100, Glyma.16G183900, Glyma.16G186000, Glyma.16G195000, Glyma.16G202400, Glyma.16G204400, Glyma.16G211700, Glyma.16G212500,
Glyma.16G214700, Glyma.16G217800, Glyma.16G218000, Glyma.17G006800, Glyma.17G010600, Glyma.17G016300, Glyma.17G023100, Glyma.17G029000, Glyma.17G029100, Glyma.17G031500, Glyma.17G034400, Glyma.17G037100, Glyma.17G040500, Glyma.17G042400, Glyma.17G048300, Glyma.17G053400, Glyma.17G057500, Glyma.17G059500, Glyma.17G064300, Glyma.17G069900, Glyma.17G074500, Glyma.17G077100, Glyma.17G080100, Glyma.17G085500, Glyma.17G089300,
Glyma.17G089900, Glyma.17G095300, Glyma.17G097700, Glyma.17G103300, Glyma.17G104000, Glyma.17G104900, Glyma.17G106400, Glyma.17G115800, Glyma.17G117100, Glyma.17G126100, Glyma.17G126400, Glyma.17G129800, Glyma.17G132000, Glyma.17G133200, Glyma.17G146300, Glyma.17G148700, Glyma.17G150100, Glyma.17G155700, Glyma.17G165200, Glyma.17G179900, Glyma.17G186700, Glyma.17G187400, Glyma.17G188700, Glyma.17G192900, Glyma.17G194200,
Glyma.17G194300, Glyma.17G197000, Glyma.17G202700, Glyma.17G208500, Glyma.17G211500, Glyma.17G213700, Glyma.17G215400, Glyma.17G218700, Glyma.17G219700, Glyma.17G219900, Glyma.17G220000, Glyma.17G222400, Glyma.17G223300, Glyma.17G235600, Glyma.17G237700, Glyma.17G252300, Glyma.17G258700, Glyma.17G258800, Glyma.17G261300, Glyma.17G261500, Glyma.17G262000, Glyma.17G262100, Glyma.18G004600, Glyma.18G004900, Glyma.18G010500,
Glyma.18G012500, Glyma.18G015200, Glyma.18G015900, Glyma.18G019700, Glyma.18G035000, Glyma.18G039800, Glyma.18G042200, Glyma.18G042900, Glyma.18G044600, Glyma.18G046000, Glyma.18G050700, Glyma.18G061700, Glyma.18G069300, Glyma.18G069400, Glyma.18G069900, Glyma.18G074000, Glyma.18G078700, Glyma.18G079000, Glyma.18G085400, Glyma.18G086000, Glyma.18G092700, Glyma.18G093300, Glyma.18G095900, Glyma.18G100500, Glyma.18G103500,
Glyma.18G111600, Glyma.18G119100, Glyma.18G120000, Glyma.18G122900, Glyma.18G124600, Glyma.18G126700, Glyma.18G130300, Glyma.18G132000, Glyma.18G137200, Glyma.18G137600, Glyma.18G148100, Glyma.18G149700, Glyma.18G172800, Glyma.18G175200, Glyma.18G175300, Glyma.18G177000, Glyma.18G177100, Glyma.18G179600, Glyma.18G188800, Glyma.18G193000, Glyma.18G199300, Glyma.18G201100, Glyma.18G208000, Glyma.18G213200, Glyma.18G219700,
Glyma.18G224000, Glyma.18G225300, Glyma.18G228700, Glyma.18G239800, Glyma.18G245800, Glyma.18G247700, Glyma.18G248600, Glyma.18G250800, Glyma.18G252400, Glyma.18G263600, Glyma.18G264600, Glyma.18G265900, Glyma.18G267200, Glyma.18G270900, Glyma.18G274900, Glyma.18G276400, Glyma.18G279500, Glyma.18G287300, Glyma.18G288600, Glyma.18G293300, Glyma.18G297500, Glyma.19G002200, Glyma.19G005000, Glyma.19G011400, Glyma.19G017700,
Glyma.19G019400, Glyma.19G019600, Glyma.19G022600, Glyma.19G023900, Glyma.19G026600, Glyma.19G051400, Glyma.19G054100, Glyma.19G054700, Glyma.19G056700, Glyma.19G062000, Glyma.19G062500, Glyma.19G065200, Glyma.19G068800, Glyma.19G075800, Glyma.19G078100, Glyma.19G081600, Glyma.19G083400, Glyma.19G084600, Glyma.19G091400, Glyma.19G099800, Glyma.19G115100, Glyma.19G126400, Glyma.19G129600, Glyma.19G130300, Glyma.19G135600,
Glyma.19G136100, Glyma.19G137200, Glyma.19G138400, Glyma.19G138600, Glyma.19G147200, Glyma.19G148600, Glyma.19G151900, Glyma.19G153900, Glyma.19G156600, Glyma.19G162000, Glyma.19G163200, Glyma.19G164100, Glyma.19G166600, Glyma.19G168500, Glyma.19G168800, Glyma.19G170400, Glyma.19G174200, Glyma.19G176100, Glyma.19G176500, Glyma.19G178700, Glyma.19G182200, Glyma.19G182300, Glyma.19G186300, Glyma.19G186500, Glyma.19G189400,
Glyma.19G190400, Glyma.19G193700, Glyma.19G195000, Glyma.19G199200, Glyma.19G200300, Glyma.19G200600, Glyma.19G201400, Glyma.19G203500, Glyma.19G206000, Glyma.19G206800, Glyma.19G210300, Glyma.19G214000, Glyma.19G214900, Glyma.19G217000, Glyma.19G219100, Glyma.19G220600, Glyma.19G223700, Glyma.19G229600, Glyma.19G232000, Glyma.19G234000, Glyma.19G234200, Glyma.19G236100, Glyma.19G238200, Glyma.19G238400, Glyma.19G242300,
Glyma.19G242800, Glyma.19G245600, Glyma.19G252600, Glyma.19G255500, Glyma.20G005300, Glyma.20G006600, Glyma.20G011000, Glyma.20G012200, Glyma.20G014400, Glyma.20G018800, Glyma.20G018900, Glyma.20G022700, Glyma.20G031900, Glyma.20G037000, Glyma.20G038600, Glyma.20G045000, Glyma.20G045500, Glyma.20G048400, Glyma.20G048500, Glyma.20G050800, Glyma.20G051600, Glyma.20G052700, Glyma.20G052900, Glyma.20G058000, Glyma.20G058100,
Glyma.20G061800, Glyma.20G066700, Glyma.20G067800, Glyma.20G072600, Glyma.20G077200, Glyma.20G082000, Glyma.20G090300, Glyma.20G098400, Glyma.20G104300, Glyma.20G104400, Glyma.20G105600, Glyma.20G108400, Glyma.20G109100, Glyma.20G114300, Glyma.20G114700, Glyma.20G116000, Glyma.20G118600, Glyma.20G127200, Glyma.20G128100, Glyma.20G131200, Glyma.20G145100, Glyma.20G146700, Glyma.20G148000, Glyma.20G148800, Glyma.20G152700,
Glyma.20G158300, Glyma.20G160800, Glyma.20G162200, Glyma.20G164700, Glyma.20G165200, Glyma.20G166400, Glyma.20G169200, Glyma.20G170500, Glyma.20G172300, Glyma.20G182700, Glyma.20G183700, Glyma.20G184200, Glyma.20G189600, Glyma.20G194900, Glyma.20G203200, Glyma.20G203800, Glyma.20G204500, Glyma.20G205800, Glyma.20G207400, Glyma.20G208400, Glyma.20G210500, Glyma.20G219900, Glyma.20G225000, Glyma.20G227900, Glyma.20G230700,
Glyma.20G233000, Glyma.20G234500, Glyma.20G236800, Glyma.20G240900, Glyma.20G248100, Glyma.U009600, Glyma.U016600, Glyma.U017500, Glyma.U018200, Glyma.U018300, Glyma.U020600, Glyma.U022000, Glyma.U023000, Glyma.U025900, Glyma.U026100, Glyma.U026200, Glyma.U029300, Glyma.U029400, Glyma.U038100, Glyma.U041100
